# Degradation of flavonoids - Lonsdalea britannica
KEGG pathway lbq00946
Organism: Lonsdalea britannica (Prokaryotes > Bacteria > Enterobacteria > Lonsdalea)
Projected from a reference pathway through KEGG orthologs, so not all of it need apply to this organism.
Class: Metabolism > Biosynthesis of other secondary metabolites

[Reactions]
Daidzin => Daidzein. Daidzin + H2O <=> Daidzein + beta-D-Glucose (R13051, EC 3.2.1.21). Catalysed by beta-glucosidase: CKQ53_15810.
Genistin => Genistein. Genistin + H2O <=> Genistein + beta-D-Glucose (R13052, EC 3.2.1.21). Catalysed by beta-glucosidase: CKQ53_15810.
Isoquercitrin => Quercetin. Isoquercitrin + H2O <=> Quercetin + beta-D-Glucose (R13065, EC 3.2.1.21). Catalysed by beta-glucosidase: CKQ53_15810.
Naringenin 7-O-beta-D-glucoside => Naringenin. Naringenin 7-O-beta-D-glucoside + H2O <=> Naringenin + beta-D-Glucose (R13081, EC 3.2.1.21). Catalysed by beta-glucosidase: CKQ53_15810.
